# Protein export - Streptomyces cathayae
KEGG pathway scay03060
Organism: Streptomyces cathayae (Prokaryotes > Bacteria > Actinomycetota > Streptomyces)
Derived from the reference map by orthology, which does not show that the pathway is active here.
Only part of this genome's gene assignments is listed here.
Class: Genetic Information Processing > Folding, sorting and degradation

[Genes]
  ffs (PYS65_18920): signal recognition particle 4.5S RNA [K01983]
  secA (PYS65_21940): preprotein translocase subunit SecA [K03070; EC 7.4.2.8]
  secE (PYS65_15005): preprotein translocase subunit SecE [K03073]
  secF (PYS65_29865): preprotein translocase subunit SecF [K03074]
  secG (PYS65_27720): preprotein translocase subunit SecG [K03075]
  secY (PYS65_14720): preprotein translocase subunit SecY [K03076]
  lepB (PYS65_10445): signal peptidase I [K03100; EC 3.4.21.89]
  lepB (PYS65_10450): signal peptidase I [K03100; EC 3.4.21.89]
  lepB (PYS65_10455): signal peptidase I [K03100; EC 3.4.21.89]
  lepB (PYS65_10460): signal peptidase I [K03100; EC 3.4.21.89]
  lspA (PYS65_27070): signal peptidase II [K03101; EC 3.4.23.36]
  ffh (PYS65_10500): signal recognition particle subunit SRP54 [K03106; EC 3.6.5.4]
  ftsY (PYS65_10530): fused signal recognition particle receptor [K03110]
  tatA (PYS65_29245): sec-independent protein translocase protein TatA [K03116]
  tatC (PYS65_29250): sec-independent protein translocase protein TatC [K03118]
  yajC (PYS65_29855): preprotein translocase subunit YajC [K03210]
  yidC (PYS65_18130): YidC/Oxa1 family membrane protein insertase [K03217]
  yidC (PYS65_22875): YidC/Oxa1 family membrane protein insertase [K03217]
  secD (PYS65_03470): SecD/SecF fusion protein [K12257]
